Organism: Halovibrio variabilis. Proteins placed by automatic annotation (unreviewed entries).

Sub-pathway: CMP-3-deoxy-D-manno-octulosonate from 3-deoxy-D-manno-octulosonate and CTP
Step 1 of 1: 3-deoxy-manno-octulosonate cytidylyltransferase (EC 2.7.7.38). Genes: kdsB (HVA01_11640, A0A511UPB4)
  3-deoxy-alpha-D-manno-oct-2-ulosonate + CTP = CMP-3-deoxy-beta-D-manno-octulosonate + diphosphate [RHEA:23448]

Pathway: CMP-3-deoxy-D-manno-octulosonate biosynthesis (nucleotide-sugar biosynthesis) in Halovibrio variabilis.
